Organism: Solanum tuberosum
Source: MapMan bin assignment (Mercator4 v7, UniTato)

Genes assigned to this bin (1):
- Soltu.DM.06G012030

MapMan bin: Coenzyme metabolism > iron-sulfur cluster assembly machinery > plastidial SUF system > assembly phase > SUF-BCD scaffold complex > component *(SUF-C)
Identifier: 7.12.1.1.1.2
Parent bin: Coenzyme metabolism > iron-sulfur cluster assembly machinery > plastidial SUF system > assembly phase > SUF-BCD scaffold complex
